Oxidoreductases: acting on CH or CH2 groups (EC 1.17) in the metabolic network seed_Seed99287_12_796 of Salmonella typhimurium (strain LT2 / SGSC1412 / ATCC 700720)

- 2,3,4,5-Tetrahydrodipicolinate:NADP+ oxidoreductase (rxn02929): NADP(+) + (S)-2,3,4,5-tetrahydrodipicolinate <=> NADPH + H(+) + (S)-2,3-dihydrodipicolinate [cytoplasm]. Genes: peg.66. EC 1.17.1.8
- GcpE protein; nuclear gene for chloroplast product (rxn06991): 2-C-methyl-D-erythritol 2,4-cyclic diphosphate + Protein dithiol => (2E)-4-hydroxy-3-methylbut-2-enyl diphosphate + Protein disulfide + H2O [cytoplasm]. EC 1.17.4.3
- 2'-Deoxyadenosine 5'-diphosphate:oxidized-thioredoxin 2'-oxidoreductase (rxn05231): ADP + Thioredoxin => trdox + dADP + H2O [cytoplasm]. Genes: (peg.2410 and peg.2411) or (peg.2964 and peg.2965 and peg.2966). EC 1.17.4.1
- 2'-Deoxyguanosine 5'-diphosphate:oxidized-thioredoxin 2'-oxidoreductase (rxn05233): GDP + Thioredoxin => dGDP + trdox + H2O [cytoplasm]. Genes: (peg.2410 and peg.2411) or (peg.2964 and peg.2965 and peg.2966). EC 1.17.4.1
- 2'-Deoxycytidine diphosphate:oxidized-thioredoxin 2'-oxidoreductase (rxn06076): CDP + Thioredoxin => dCDP + trdox + H2O [cytoplasm]. Genes: (peg.2410 and peg.2411) or (peg.2964 and peg.2965 and peg.2966). EC 1.17.4.1
- 2'-Deoxyuridine 5'-diphosphate:oxidized-thioredoxin 2'-oxidoreductase (rxn06075): UDP + Thioredoxin => dUDP + trdox + H2O [cytoplasm]. Genes: (peg.2410 and peg.2411) or (peg.2964 and peg.2965 and peg.2966). EC 1.17.4.1
- 2'-Deoxyadenosine 5'-triphosphate:oxydized-thioredoxin 2'-oxidoreductase (rxn05232): ATP + Thioredoxin => dATP + trdox + H2O [cytoplasm]. Genes: peg.4682. EC 1.17.4.2
- 2'-Deoxyguanosine 5'-triphosphate:oxydized-thioredoxin 2'-oxidoreductase (rxn05234): GTP + Thioredoxin => dGTP + trdox + H2O [cytoplasm]. Genes: peg.4682. EC 1.17.4.2
- 2'-Deoxyuridine 5'-triphosphate:oxydized-thioredoxin 2'-oxidoreductase (rxn05235): CTP + Thioredoxin => dCTP + trdox + H2O [cytoplasm]. Genes: peg.4682. EC 1.17.4.2
- 2'-Deoxyuridine 5'-triphosphate:oxydized-thioredoxin 2'-oxidoreductase (rxn05236): UTP + Thioredoxin => dUTP + trdox + H2O [cytoplasm]. Genes: peg.4682. EC 1.17.4.2
- xanthine:NAD+ oxidoreductase (rxn01522): urate + NADH + H(+) <=> NAD(+) + xanthine + H2O [cytoplasm]. EC 1.17.1.4
- isopentenyl-diphosphate:NAD(P)+ oxidoreductase (rxn04113): (2E)-4-hydroxy-3-methylbut-2-enyl diphosphate + NADPH + H(+) => NADP(+) + isopentenyl diphosphate + H2O [cytoplasm]. Genes: peg.51. EC 1.17.1.2
- isopentenyl-diphosphate:NAD+ oxidoreductase (rxn08756): NADH + (2E)-4-hydroxy-3-methylbut-2-enyl diphosphate + H(+) => NAD(+) + isopentenyl diphosphate + H2O [cytoplasm]. Genes: peg.51. EC 1.17.1.2
- R08210 (rxn08352): NADH + (2E)-4-hydroxy-3-methylbut-2-enyl diphosphate + H(+) => dimethylallyl diphosphate + NAD(+) + H2O [cytoplasm]. Genes: peg.51. EC 1.17.1.2
- dimethyallyl diphosphate:NADP+ oxidoreductase (rxn04996): (2E)-4-hydroxy-3-methylbut-2-enyl diphosphate + NADPH + H(+) => dimethylallyl diphosphate + NADP(+) + H2O [cytoplasm]. Genes: peg.51. EC 1.17.1.2
- Formate:NAD+ oxidoreductase (rxn00371): NAD(+) + formate => NADH + CO2 [cytoplasm]. Genes: (peg.1659 and peg.1660 and peg.1661) or (peg.4251 and peg.4252 and peg.4253 and peg.4254). EC 1.17.1.9
